Organism: Callithrix jacchus

Ligands in cell-cell communication lists:
- ANGPTL2: listed by ConnectomeDB2025; inferred from the human pair; PMID 33747748
- LGALS3: listed by ConnectomeDB2025; inferred from the human pair; PMID 28364041
- [this receptor]: listed by ConnectomeDB2025; inferred from the human pair; PMID 17982057
- NTN1: listed by ConnectomeDB2025; inferred from the human pair; PMID 25656845
- S100A8: listed by ConnectomeDB2025; inferred from the human pair; PMID 27151304
- S100A9: listed by ConnectomeDB2025; inferred from the human pair; PMID 27151304
- WNT5A: listed by ConnectomeDB2025; inferred from the human pair; PMID 24335906

Receptor: MCAM